One subsystem of EMBL GEMs Clostridium cavendishii DSM 21758, a genome-scale metabolic model of Clostridium cavendishii DSM 21758: 4 reactions and 2 genes.
The model file names no subsystems; reactions are grouped by the subsystem or pathway that their identifiers have in BiGG, VMH, KEGG or MetaCyc, so a group may be only a fragment of its pathway.

1. 3 4 dihydroxyphenylacetate 2 3 dioxygenase, EC 1.13.11.15
   O2 + 3-4-Dihydroxyphenylacetate → H+ + 2-Hydroxy-5-carboxymethylmuconate-Semialdehyde  (cytosol)
   Genes: WP_072986205.1

2. 5 carboxy 2 oxohept 3 enedioate decarboxylation
   H+ + 5-Carboxy-2-oxohept-3-enedioate → CO2 + 2-Hydroxyhepta-2-4-dienedioate  (cytosol)
   Genes: WP_072986023.1

3. 2hh24dd hydratase
   H2O + 2-Hydroxyhepta-2-4-dienedioate → 4-Hydroxy-2-ketopimelate  (cytosol)

4. 4h2kpi Lyase, EC 4.1.2.52
   4-Hydroxy-2-ketopimelate → Pyruvate + Succinic semialdehyde  (cytosol)

Subsystem: 4 hydroxyphenylacetate catabolism